# Vesicle trafficking > post-Golgi trafficking > vesicle tethering > TRAPP-II complex-specific components > component TRS130/CLUB

Organism: Triticum turgidum
Source: MapMan bin assignment (PLAZA 5.0)

Genes assigned to this bin (2):
- TRITD5Av1G049890
- TRITD5Bv1G046150

Identifier: 22.3.4.6.2
Parent bin: Vesicle trafficking > post-Golgi trafficking > vesicle tethering > TRAPP-II complex-specific components
